Phosphatidylglycerol biosynthesis in Magnetospirillum molischianum DSM 120

Class: Phospholipid metabolism. Proteins placed by automatic annotation (unreviewed entries).

Sub-pathway: phosphatidylglycerol from CDP-diacylglycerol
Step 2 of 2: phosphatidylglycerophosphatase (EC 3.1.3.27). Genes: pgpA (PHAMO_340127, H8FV66)
  a 1,2-diacyl-sn-glycero-3-phospho-(1'-sn-glycero-3'-phosphate) + H2O = a 1,2-diacyl-sn-glycero-3-phospho-(1'-sn-glycerol) + phosphate [RHEA:33751]
